# Cell wall organisation > hemicellulose > heteromannan > modification and degradation > mannan O-acetyltransferase (MOAT)

Organism: Capsicum annuum
Source: MapMan bin assignment (PLAZA 5.0)

Genes assigned to this bin (3):
- CAN.G818.6
- CAN.G986.32
- CAN.G532.99

Identifier: 21.2.3.2.1
Parent bin: Cell wall organisation > hemicellulose > heteromannan > modification and degradation
